Fatty acid synthesis in Streptococcus sobrinus TCI 50
Subsystem of AGORA2 Streptococcus sobrinus TCI 50, a genome-scale metabolic model of Streptococcus sobrinus TCI 50, version 2.01. It holds 76 reactions and 6 genes.

1. 3-oxoacyl-[acyl-carrier-protein] synthase (n-C10:0), EC 2.3.1.41
   H+ + Malonyl-[acyl-carrier protein] + Octanoyl-ACP (n-C8:0ACP) => 3-Oxodecanoyl-[acyl-carrier protein] + acyl carrier protein + CO2  (cytosol)
   Genes: K13_RS0106895 and K13_RS0106870

2. 3-oxoacyl-[acyl-carrier-protein] reductase (n-C10:0), EC 1.1.1.100
   3-Oxodecanoyl-[acyl-carrier protein] + H+ + NADPH <=> (R)-3-Hydroxydecanoyl-[acyl-carrier protein] + NADP+  (cytosol)
   Genes: K13_RS0102665 or K13_RS0102670 or K13_RS0107960 or K13_RS0106875

3. 10-methyl-undecanoyl-ACPmalonyl-[acyl-carrier-protein] C-acyltransferase (decarboxylating), EC 2.3.1.41
   10-methyl-undecanoyl-ACP + H+ + Malonyl-[acyl-carrier protein] => 12-methyl-3-oxo-tridecanoyl-ACP + acyl carrier protein + CO2  (cytosol)
   Genes: K13_RS0106870 and K13_RS0106895

4. 12-methyl-3-oxo-tridecanoyl-ACPNADP+ oxidoreductase, EC 1.1.1.100
   12-methyl-3-oxo-tridecanoyl-ACP + H+ + NADPH <=> 12-methyl-3-hydroxy-tridecanoyl-ACP + NADP+  (cytosol)
   Genes: K13_RS0107960 or K13_RS0102665 or K13_RS0102670 or K13_RS0106875

5. 3-oxoacyl-[acyl-carrier-protein] synthase (n-C12:0), EC 2.3.1.41
   Decanoyl-ACP (n-C10:0ACP) + H+ + Malonyl-[acyl-carrier protein] => 3-Oxododecanoyl-[acyl-carrier protein] + acyl carrier protein + CO2  (cytosol)
   Genes: K13_RS0106895 and K13_RS0106870

6. 3-oxoacyl-[acyl-carrier-protein] reductase (n-C12:0), EC 1.1.1.100
   3-Oxododecanoyl-[acyl-carrier protein] + H+ + NADPH <=> (R)-3-Hydroxydodecanoyl-[acyl-carrier protein] + NADP+  (cytosol)
   Genes: K13_RS0102665 or K13_RS0102670 or K13_RS0107960 or K13_RS0106875

7. 12-methyl-tridecanoyl-ACPmalonyl-[acyl-carrier-protein] C-acyltransferase (decarboxylating), EC 2.3.1.41
   12-methyl-tridecanoyl-ACP + H+ + Malonyl-[acyl-carrier protein] => 14-methyl-3-oxo-pentadecanoyl-ACP + acyl carrier protein + CO2  (cytosol)
   Genes: K13_RS0106870 and K13_RS0106895

8. 14-methyl-3-oxo-pentadecanoyl-ACPNADP+ oxidoreductase, EC 1.1.1.100
   14-methyl-3-oxo-pentadecanoyl-ACP + H+ + NADPH <=> 14-methyl-3-hydroxy-pentadecanoyl-ACP + NADP+  (cytosol)
   Genes: K13_RS0106875 or K13_RS0107960 or K13_RS0102670 or K13_RS0102665

9. 3-oxoacyl-[acyl-carrier-protein] synthase (n-C14:0), EC 2.3.1.41
   Dodecanoyl-ACP (n-C12:0ACP) + H+ + Malonyl-[acyl-carrier protein] => 3-Oxotetradecanoyl-[acyl-carrier protein] + acyl carrier protein + CO2  (cytosol)
   Genes: K13_RS0106870 and K13_RS0106895

10. 3-oxoacyl-[acyl-carrier-protein] reductase (n-C14:0), EC 1.1.1.100
   3-Oxotetradecanoyl-[acyl-carrier protein] + H+ + NADPH <=> (R)-3-Hydroxytetradecanoyl-[acyl-carrier protein] + NADP+  (cytosol)
   Genes: K13_RS0106875 or K13_RS0107960 or K13_RS0102665 or K13_RS0102670

11. 3-oxoacyl-[acyl-carrier-protein] synthase (n-C16:0), EC 2.3.1.41
   H+ + Malonyl-[acyl-carrier protein] + Myristoyl-ACP (n-C14:0ACP) => 3-Oxohexadecanoyl-[acyl-carrier protein] + acyl carrier protein + CO2  (cytosol)
   Genes: K13_RS0106870 and K13_RS0106895

12. 3-oxoacyl-[acyl-carrier-protein] reductase (n-C16:0), EC 1.1.1.100
   3-Oxohexadecanoyl-[acyl-carrier protein] + H+ + NADPH <=> R-3-hydroxypalmitoyl-[acyl-carrier protein] + NADP+  (cytosol)
   Genes: K13_RS0106875 or K13_RS0107960 or K13_RS0102665 or K13_RS0102670

13. 3-oxoacyl-[acyl-carrier-protein] synthase (n-C18:0), EC 2.3.1.41
   H+ + Malonyl-[acyl-carrier protein] + Palmitoyl-ACP (n-C16:0ACP) => 3-Oxooctadecanoyl-[acyl-carrier protein] + acyl carrier protein + CO2  (cytosol)
   Genes: K13_RS0106895 and K13_RS0106870

14. 3-oxoacyl-[acyl-carrier-protein] reductase (n-C18:0), EC 1.1.1.100
   3-Oxooctadecanoyl-[acyl-carrier protein] + H+ + NADPH <=> (R)-3-Hydroxyoctadecanoyl-[acyl-carrier protein] + NADP+  (cytosol)
   Genes: K13_RS0106875 or K13_RS0102670 or K13_RS0102665 or K13_RS0107960

15. 2-methylpropionyl-ACPmalonyl-[acyl-carrier-protein] C-acyltransferase (decarboxylating), EC 2.3.1.41
   2-methylpropionyl-ACP,isobutyryl-ACP + H+ + Malonyl-[acyl-carrier protein] => 4-methyl-3-oxo-pentanoyl-ACP + acyl carrier protein + CO2  (cytosol)
   Genes: K13_RS0106870 and K13_RS0106895

16. 4-methyl-3-oxo-pentanoyl-ACPNADP+ oxidoreductase, EC 1.1.1.100
   4-methyl-3-oxo-pentanoyl-ACP + H+ + NADPH <=> 4-methyl-3-hydroxy-pentanoyl-ACP + NADP+  (cytosol)
   Genes: K13_RS0106875 or K13_RS0102665 or K13_RS0102670 or K13_RS0107960

17. 3-methylbutanoyl-ACPmalonyl-[acyl-carrier-protein] C-acyltransferase (decarboxylating), EC 2.3.1.41
   3-methylbutanoyl-ACP,isovaleryl-ACP + H+ + Malonyl-[acyl-carrier protein] => 5-methyl-3-oxo-hexanoyl-ACP + acyl carrier protein + CO2  (cytosol)
   Genes: K13_RS0106895 and K13_RS0106870

18. 5-methyl-3-oxo-hexanoyl-ACPNADP+ oxidoreductase, EC 1.1.1.100
   5-methyl-3-oxo-hexanoyl-ACP + H+ + NADPH <=> 5-methyl-3-hydroxy-hexanoyl-ACP + NADP+  (cytosol)
   Genes: K13_RS0107960 or K13_RS0102670 or K13_RS0102665 or K13_RS0106875

19. 5-methyl-3-hydroxy-hexanoyl-ACP hydro-lyase, EC 4.2.1.59
   5-methyl-3-hydroxy-hexanoyl-ACP => 5-methyl-trans-hex-2-enoyl-ACP + H2O  (cytosol)

20. 5-methyl-trans-hex-2-enoyl-ACPNAD+ oxidoreductase (A-specific), EC 1.3.1.9
   5-methyl-trans-hex-2-enoyl-ACP + H+ + NADH => 5-methyl-hexanoyl-ACP + NAD+  (cytosol)

21. 5-methyl-hexanoyl-ACPmalonyl-[acyl-carrier-protein] C-acyltransferase (decarboxylating), EC 2.3.1.41
   5-methyl-hexanoyl-ACP + H+ + Malonyl-[acyl-carrier protein] => 7-methyl-3-oxo-octanoyl-ACP + acyl carrier protein + CO2  (cytosol)
   Genes: K13_RS0106870 and K13_RS0106895

22. 7-methyl-3-oxo-octanoyl-ACPNADP+ oxidoreductase, EC 1.1.1.100
   7-methyl-3-oxo-octanoyl-ACP + H+ + NADPH <=> 7-methyl-3-hydroxy-octanoyl-ACP + NADP+  (cytosol)
   Genes: K13_RS0106875 or K13_RS0107960 or K13_RS0102665 or K13_RS0102670

23. 7-methyl-3-hydroxy-octanoyl-ACP hydro-lyase, EC 4.2.1.59
   7-methyl-3-hydroxy-octanoyl-ACP => 7-methyl-trans-oct-2-enoyl-ACP + H2O  (cytosol)

24. 7-methyl-trans-oct-2-enoyl-ACPNAD+ oxidoreductase (A-specific), EC 1.3.1.9
   7-methyl-trans-oct-2-enoyl-ACP + H+ + NADH => 7-methyl-octanoyl-ACP + NAD+  (cytosol)

25. 7-methyl-octanoyl-ACPmalonyl-[acyl-carrier-protein] C-acyltransferase (decarboxylating), EC 2.3.1.41
   7-methyl-octanoyl-ACP + H+ + Malonyl-[acyl-carrier protein] => 9-methyl-3-oxo-decanoyl-ACP + acyl carrier protein + CO2  (cytosol)
   Genes: K13_RS0106870 and K13_RS0106895

26. 9-methyl-3-oxo-decanoyl-ACPNADP+ oxidoreductase, EC 1.1.1.100
   9-methyl-3-oxo-decanoyl-ACP + H+ + NADPH <=> 9-methyl-3-hydroxy-decanoyl-ACP + NADP+  (cytosol)
   Genes: K13_RS0107960 or K13_RS0102670 or K13_RS0102665 or K13_RS0106875

27. 9-methyl-3-hydroxy-decanoyl-ACP hydro-lyase, EC 4.2.1.59
   9-methyl-3-hydroxy-decanoyl-ACP => 9-methyl-trans-dec-2-enoyl-ACP + H2O  (cytosol)

28. 9-methyl-trans-dec-2-enoyl-ACPNAD+ oxidoreductase (A-specific), EC 1.3.1.9
   9-methyl-trans-dec-2-enoyl-ACP + H+ + NADH => 9-methyl-decanoyl-ACP + NAD+  (cytosol)

29. 9-methyl-decanoyl-ACPmalonyl-[acyl-carrier-protein] C-acyltransferase (decarboxylating), EC 2.3.1.41
   9-methyl-decanoyl-ACP + H+ + Malonyl-[acyl-carrier protein] => 11-methyl-3-oxo-dodecanoyl-ACP + acyl carrier protein + CO2  (cytosol)
   Genes: K13_RS0106895 and K13_RS0106870

30. 11-methyl-3-oxo-dodecanoyl-ACPNADP+ oxidoreductase, EC 1.1.1.100
   11-methyl-3-oxo-dodecanoyl-ACP + H+ + NADPH <=> 11-methyl-3-hydroxy-dodecanoyl-ACP + NADP+  (cytosol)
   Genes: K13_RS0102665 or K13_RS0102670 or K13_RS0107960 or K13_RS0106875

31. 11-methyl-3-hydroxy-dodecanoyl-ACP hydro-lyase, EC 4.2.1.59
   11-methyl-3-hydroxy-dodecanoyl-ACP => 11-methyl-trans-dodec-2-enoyl-ACP + H2O  (cytosol)

32. 11-methyl-trans-dodec-2-enoyl-ACPNAD+ oxidoreductase (A-specific), EC 1.3.1.9
   11-methyl-trans-dodec-2-enoyl-ACP + H+ + NADH => 11-methyl-dodecanoyl-ACP + NAD+  (cytosol)

33. 11-methyl-dodecanoyl-ACPmalonyl-[acyl-carrier-protein] C-acyltransferase (decarboxylating), EC 2.3.1.41
   11-methyl-dodecanoyl-ACP + H+ + Malonyl-[acyl-carrier protein] => 13-methyl-3-oxo-tetra-decanoyl-ACP + acyl carrier protein + CO2  (cytosol)
   Genes: K13_RS0106870 and K13_RS0106895

34. 13-methyl-3-oxo-tetra-decanoyl-ACPNADP+ oxidoreductase, EC 1.1.1.100
   13-methyl-3-oxo-tetra-decanoyl-ACP + H+ + NADPH <=> 13-methyl-3-hydroxy-tetra-decanoyl-ACP + NADP+  (cytosol)
   Genes: K13_RS0102670 or K13_RS0102665 or K13_RS0107960 or K13_RS0106875

35. 13-methyl-3-hydroxy-tetra-decanoyl-ACP hydro-lyase, EC 4.2.1.59
   13-methyl-3-hydroxy-tetra-decanoyl-ACP => 13-methyl-trans-tetra-dec-2-enoyl-ACP + H2O  (cytosol)

36. 13-methyl-trans-tetra-dec-2-enoyl-ACPNAD+ oxidoreductase (A-specific), EC 1.3.1.9
   13-methyl-trans-tetra-dec-2-enoyl-ACP + H+ + NADH => 13-methyl-tetra-decanoyl-ACP + NAD+  (cytosol)

37. 13-methyl-tetra-decanoyl-ACPmalonyl-[acyl-carrier-protein] C-acyltransferase (decarboxylating), EC 2.3.1.41
   13-methyl-tetra-decanoyl-ACP + H+ + Malonyl-[acyl-carrier protein] => 15-methyl-3-oxo-hexa-decanoyl-ACP + acyl carrier protein + CO2  (cytosol)
   Genes: K13_RS0106895 and K13_RS0106870

38. 15-methyl-3-oxo-hexa-decanoyl-ACPNADP+ oxidoreductase, EC 1.1.1.100
   15-methyl-3-oxo-hexa-decanoyl-ACP + H+ + NADPH <=> 15-methyl-3-hydroxy-hexa-decanoyl-ACP + NADP+  (cytosol)
   Genes: K13_RS0107960 or K13_RS0102670 or K13_RS0102665 or K13_RS0106875

39. 15-methyl-3-hydroxy-hexa-decanoyl-ACP hydro-lyase, EC 4.2.1.59
   15-methyl-3-hydroxy-hexa-decanoyl-ACP => 15-methyl-trans-hexa-dec-2-enoyl-ACP + H2O  (cytosol)

40. 15-methyl-trans-hexa-dec-2-enoyl-ACPNAD+ oxidoreductase (A-specific), EC 1.3.1.9
   15-methyl-trans-hexa-dec-2-enoyl-ACP + H+ + NADH => 15-methyl-hexa-decanoyl-ACP + NAD+  (cytosol)

41. 4-methyl-3-oxo-hexanoyl-ACPmalonyl-[acyl-carrier-protein] C-acyltransferase (decarboxylating), EC 2.3.1.41
   2-methylbutanoyl-ACP,2-methylbutyryl-ACP + H+ + Malonyl-[acyl-carrier protein] => 4-methyl-3-oxo-hexanoyl-ACP + acyl carrier protein + CO2  (cytosol)
   Genes: K13_RS0106870 and K13_RS0106895

42. 4-methyl-3-oxo-hexanoyl-ACPNADP+ oxidoreductase, EC 1.1.1.100
   4-methyl-3-oxo-hexanoyl-ACP + H+ + NADPH <=> 4-methyl-3-hydroxy-hexanoyl-ACP + NADP+  (cytosol)
   Genes: K13_RS0106875 or K13_RS0102665 or K13_RS0102670 or K13_RS0107960

43. 4-methyl-3-hydroxy-hexanoyl-ACP hydro-lyase, EC 4.2.1.59
   4-methyl-3-hydroxy-hexanoyl-ACP => 4-methyl-trans-hex-2-enoyl-ACP + H2O  (cytosol)

44. 4-methyl-trans-hex-2-enoyl-ACPNAD+ oxidoreductase (A-specific), EC 1.3.1.9
   4-methyl-trans-hex-2-enoyl-ACP + H+ + NADH => 4-methyl-hexanoyl-ACP + NAD+  (cytosol)

45. 4-methyl-hexanoyl-ACPmalonyl-[acyl-carrier-protein] C-acyltransferase (decarboxylating), EC 2.3.1.41
   4-methyl-hexanoyl-ACP + H+ + Malonyl-[acyl-carrier protein] => 6-methyl-3-oxo-octanoyl-ACP + acyl carrier protein + CO2  (cytosol)
   Genes: K13_RS0106895 and K13_RS0106870

46. 6-methyl-3-oxo-octanoyl-ACPNADP+ oxidoreductase, EC 1.1.1.100
   6-methyl-3-oxo-octanoyl-ACP + H+ + NADPH <=> 6-methyl-3-hydroxy-octanoyl-ACP + NADP+  (cytosol)
   Genes: K13_RS0107960 or K13_RS0102670 or K13_RS0102665 or K13_RS0106875

47. 6-methyl-3-hydroxy-octanoyl-ACP hydro-lyase, EC 4.2.1.59
   6-methyl-3-hydroxy-octanoyl-ACP => 6-methyl-trans-oct-2-enoyl-ACP + H2O  (cytosol)

48. 6-methyl-trans-oct-2-enoyl-ACPNAD+ oxidoreductase (A-specific), EC 1.3.1.9
   6-methyl-trans-oct-2-enoyl-ACP + H+ + NADH => 6-methyl-octanoyl-ACP + NAD+  (cytosol)

49. 6-methyl-octanoyl-ACPmalonyl-[acyl-carrier-protein] C-acyltransferase (decarboxylating), EC 2.3.1.41
   6-methyl-octanoyl-ACP + H+ + Malonyl-[acyl-carrier protein] => 8-methyl-3-oxo-decanoyl-ACP + acyl carrier protein + CO2  (cytosol)
   Genes: K13_RS0106870 and K13_RS0106895

50. 8-methyl-3-oxo-decanoyl-ACPNADP+ oxidoreductase, EC 1.1.1.100
   8-methyl-3-oxo-decanoyl-ACP + H+ + NADPH <=> 8-methyl-3-hydroxy-decanoyl-ACP + NADP+  (cytosol)
   Genes: K13_RS0102665 or K13_RS0102670 or K13_RS0107960 or K13_RS0106875

51. 8-methyl-3-hydroxy-decanoyl-ACP hydro-lyase, EC 4.2.1.59
   8-methyl-3-hydroxy-decanoyl-ACP => 8-methyl-trans-dec-2-enoyl-ACP + H2O  (cytosol)

52. 8-methyl-trans-dec-2-enoyl-ACPNAD+ oxidoreductase (A-specific), EC 1.3.1.9
   8-methyl-trans-dec-2-enoyl-ACP + H+ + NADH => 8-methyl-decanoyl-ACP + NAD+  (cytosol)

53. 8-methyl-decanoyl-ACPmalonyl-[acyl-carrier-protein] C-acyltransferase (decarboxylating), EC 2.3.1.41
   8-methyl-decanoyl-ACP + H+ + Malonyl-[acyl-carrier protein] => 10-methyl-3-oxo-dodecanoyl-ACP + acyl carrier protein + CO2  (cytosol)
   Genes: K13_RS0106870 and K13_RS0106895

54. 10-methyl-3-oxo-dodecanoyl-ACPNADP+ oxidoreductase, EC 1.1.1.100
   10-methyl-3-oxo-dodecanoyl-ACP + H+ + NADPH <=> 10-methyl-3-hydroxy-dodecanoyl-ACP + NADP+  (cytosol)
   Genes: K13_RS0106875 or K13_RS0102670 or K13_RS0102665 or K13_RS0107960

55. 10-methyl-3-hydroxy-dodecanoyl-ACP hydro-lyase, EC 4.2.1.59
   10-methyl-3-hydroxy-dodecanoyl-ACP => 10-methyl-trans-dodec-2-enoyl-ACP + H2O  (cytosol)

56. 10-methyl-trans-dodec-2-enoyl-ACPNAD+ oxidoreductase (A-specific), EC 1.3.1.9
   10-methyl-trans-dodec-2-enoyl-ACP + H+ + NADH => 10-methyl-dodecanoyl-ACP + NAD+  (cytosol)

57. 10-methyl-dodecanoyl-ACPmalonyl-[acyl-carrier-protein] C-acyltransferase (decarboxylating), EC 2.3.1.41
   10-methyl-dodecanoyl-ACP + H+ + Malonyl-[acyl-carrier protein] => 12-methyl-3-oxo-tetra-decanoyl-ACP + acyl carrier protein + CO2  (cytosol)
   Genes: K13_RS0106895 and K13_RS0106870

58. 12-methyl-3-oxo-tetra-decanoyl-ACPNADP+ oxidoreductase, EC 1.1.1.100
   12-methyl-3-oxo-tetra-decanoyl-ACP + H+ + NADPH <=> 12-methyl-3-hydroxy-tetra-decanoyl-ACP + NADP+  (cytosol)
   Genes: K13_RS0106875 or K13_RS0102665 or K13_RS0102670 or K13_RS0107960

59. 12-methyl-3-hydroxy-tetra-decanoyl-ACP hydro-lyase, EC 4.2.1.59
   12-methyl-3-hydroxy-tetra-decanoyl-ACP => 12-methyl-trans-tetra-dec-2-enoyl-ACP + H2O  (cytosol)

60. 12-methyl-trans-tetra-dec-2-enoyl-ACPNAD+ oxidoreductase (A-specific), EC 1.3.1.9
   12-methyl-trans-tetra-dec-2-enoyl-ACP + H+ + NADH => 12-methyl-tetra-decanoyl-ACP + NAD+  (cytosol)

61. 12-methyl-tetra-decanoyl-ACPmalonyl-[acyl-carrier-protein] C-acyltransferase (decarboxylating), EC 2.3.1.41
   12-methyl-tetra-decanoyl-ACP + H+ + Malonyl-[acyl-carrier protein] => 14-methyl-3-oxo-hexa-decanoyl-ACP + acyl carrier protein + CO2  (cytosol)
   Genes: K13_RS0106870 and K13_RS0106895

62. 14-methyl-3-oxo-hexa-decanoyl-ACPNADP+ oxidoreductase, EC 1.1.1.100
   14-methyl-3-oxo-hexa-decanoyl-ACP + H+ + NADPH <=> 14-methyl-3-hydroxy-hexa-decanoyl-ACP + NADP+  (cytosol)
   Genes: K13_RS0102670 or K13_RS0102665 or K13_RS0107960 or K13_RS0106875

63. 14-methyl-3-hydroxy-hexa-decanoyl-ACP hydro-lyase, EC 4.2.1.59
   14-methyl-3-hydroxy-hexa-decanoyl-ACP => 14-methyl-trans-hexa-dec-2-enoyl-ACP + H2O  (cytosol)

64. 14-methyl-trans-hexa-dec-2-enoyl-ACPNAD+ oxidoreductase (A-specific), EC 1.3.1.9
   14-methyl-trans-hexa-dec-2-enoyl-ACP + H+ + NADH => 14-methyl-hexa-decanoyl-ACP + NAD+  (cytosol)

65. 4-methyl-pentanoyl-ACPmalonyl-[acyl-carrier-protein] C-acyltransferase (decarboxylating), EC 2.3.1.41
   4-methyl-pentanoyl-ACP + H+ + Malonyl-[acyl-carrier protein] => 6-methyl-3-oxo-heptanoyl-ACP + acyl carrier protein + CO2  (cytosol)
   Genes: K13_RS0106870 and K13_RS0106895

66. 6-methyl-3-oxo-heptanoyl-ACPNADP+ oxidoreductase, EC 1.1.1.100
   6-methyl-3-oxo-heptanoyl-ACP + H+ + NADPH <=> 6-methyl-3-hydroxy-heptanoyl-ACP + NADP+  (cytosol)
   Genes: K13_RS0102670 or K13_RS0102665 or K13_RS0107960 or K13_RS0106875

67. 3-oxoacyl-[acyl-carrier-protein] synthase (n-C6:0), EC 2.3.1.41
   Butyryl-ACP (n-C4:0ACP) + H+ + Malonyl-[acyl-carrier protein] => 3-Oxohexanoyl-[acyl-carrier protein] + acyl carrier protein + CO2  (cytosol)
   Genes: K13_RS0106870 and K13_RS0106895

68. 3-oxoacyl-[acyl-carrier-protein] reductase (n-C6:0), EC 1.1.1.100
   3-Oxohexanoyl-[acyl-carrier protein] + H+ + NADPH <=> (R)-3-Hydroxyhexanoyl-[acyl-carrier protein] + NADP+  (cytosol)
   Genes: K13_RS0106875 or K13_RS0102670 or K13_RS0102665 or K13_RS0107960

69. 6-methyl-heptanoyl-ACPmalonyl-[acyl-carrier-protein] C-acyltransferase (decarboxylating), EC 2.3.1.41
   6-methyl-heptanoyl-ACP + H+ + Malonyl-[acyl-carrier protein] => 8-methyl-3-oxo-nonanoyl-ACP + acyl carrier protein + CO2  (cytosol)
   Genes: K13_RS0106870 and K13_RS0106895

70. 8-methyl-3-oxo-nonanoyl-ACPNADP+ oxidoreductase, EC 1.1.1.100
   8-methyl-3-oxo-nonanoyl-ACP + H+ + NADPH <=> 8-methyl-3-hydroxy-nonanoyl-ACP + NADP+  (cytosol)
   Genes: K13_RS0106875 or K13_RS0107960 or K13_RS0102670 or K13_RS0102665

71. 3-oxoacyl-[acyl-carrier-protein] synthase (n-C8:0), EC 2.3.1.41
   H+ + Hexanoyl-ACP (n-C6:0ACP) + Malonyl-[acyl-carrier protein] => 3-Oxooctanoyl-[acyl-carrier protein] + acyl carrier protein + CO2  (cytosol)
   Genes: K13_RS0106895 and K13_RS0106870

72. 3-oxoacyl-[acyl-carrier-protein] reductase (n-C8:0), EC 1.1.1.100
   3-Oxooctanoyl-[acyl-carrier protein] + H+ + NADPH <=> (R)-3-Hydroxyoctanoyl-[acyl-carrier protein] + NADP+  (cytosol)
   Genes: K13_RS0106875 or K13_RS0102670 or K13_RS0102665 or K13_RS0107960

73. 8-methyl-nonanoyl-ACPmalonyl-[acyl-carrier-protein] C-acyltransferase (decarboxylating), EC 2.3.1.41
   8-methyl-nonanoyl-ACP + H+ + Malonyl-[acyl-carrier protein] => 10-methyl-3-oxo-undecanoyl-ACP + acyl carrier protein + CO2  (cytosol)
   Genes: K13_RS0106895 and K13_RS0106870

74. 10-methyl-3-oxo-undecanoyl-ACPNADP+ oxidoreductase, EC 1.1.1.100
   10-methyl-3-oxo-undecanoyl-ACP + H+ + NADPH <=> 10-methyl-3-hydroxy-undecanoyl-ACP + NADP+  (cytosol)
   Genes: K13_RS0102665 or K13_RS0102670 or K13_RS0107960 or K13_RS0106875

75. beta-ketoacyl-ACP synthase, EC 2.3.1.41
   Acetyl-ACP + H+ + Malonyl-[acyl-carrier protein] => acyl carrier protein + Acetoacetyl-ACP + CO2  (cytosol)
   Genes: K13_RS0106895 and K13_RS0106870

76. 3-oxoacyl-[acyl-carrier-protein] reductase (n-C4:0), EC 1.1.1.100
   Acetoacetyl-ACP + H+ + NADPH <=> (3R)-3-Hydroxyacyl-[acyl-carrier protein] + NADP+  (cytosol)
   Genes: K13_RS0102665 or K13_RS0102670 or K13_RS0107960 or K13_RS0106875